alpha-Linolenic acid metabolism - Methylobacterium sp. 4-46
KEGG pathway met00592
Organism: Methylobacterium sp. 4-46 (Prokaryotes > Bacteria > Alphaproteobacteria > Methylobacterium)
The steps and any description are KEGG's general ones. This genome's genes are matched to them by orthology.
Class: Metabolism > Lipid metabolism

[Reactions]
- 3-Oxo-OPC8-CoA => OPC6-CoA. OPC6-CoA + Acetyl-CoA <=> CoA + 3-Oxo-OPC8-CoA (R07891, EC 2.3.1.16). Catalysed by acetyl-CoA acyltransferase: M446_0235.
- 3-Oxo-OPC6-CoA => OPC4-CoA. OPC4-CoA + Acetyl-CoA <=> CoA + 3-Oxo-OPC6-CoA (R07895, EC 2.3.1.16). Catalysed by acetyl-CoA acyltransferase: M446_0235.
- 3-Oxo-OPC4-CoA => (+)-7-Isojasmonic acid CoA. (+)-7-Isojasmonic acid CoA + Acetyl-CoA <=> CoA + 3-Oxo-OPC4-CoA (R07899, EC 2.3.1.16). Catalysed by acetyl-CoA acyltransferase: M446_0235.
